# Fatty acid degradation - Spirillospora sp. NBC_01491
KEGG pathway spiq00071
Organism: Spirillospora sp. NBC_01491 (Prokaryotes > Bacteria > Actinomycetota > Spirillospora)
Genes are placed on KEGG's reference pathway by orthology. The organism may not use every step.
Class: Metabolism > Lipid metabolism

beta-Oxidation (module M00087, partly present)
1. Palmitoyl-CoA => trans-Hexadec-2-enoyl-CoA. Palmitoyl-CoA + FAD <=> trans-Hexadec-2-enoyl-CoA + FADH2 (R01279, EC 1.3.3.6, 1.3.8.7, 1.3.8.8). Catalysed by acyl-CoA oxidase: OHA34_03035; acyl-CoA dehydrogenase: OHA34_00580, OHA34_05390, OHA34_05525, OHA34_09940, OHA34_14410, OHA34_14465, OHA34_15320, OHA34_18250; long-chain-acyl-CoA dehydrogenase: OHA34_01865, OHA34_14520, OHA34_30525.
2. trans-Hexadec-2-enoyl-CoA <=> (S)-3-Hydroxyhexadecanoyl-CoA. (S)-3-Hydroxyhexadecanoyl-CoA <=> trans-Hexadec-2-enoyl-CoA + H2O (R04738, EC 4.2.1.17). Catalysed by enoyl-CoA hydratase: OHA34_09760, OHA34_31045, OHA34_32400.
3. (S)-3-Hydroxyhexadecanoyl-CoA <=> 3-Oxopalmitoyl-CoA. Reaction R04737. No gene is listed for this step.
4. 3-Oxopalmitoyl-CoA <=> Tetradecanoyl-CoA + Acetyl-CoA. Tetradecanoyl-CoA + Acetyl-CoA <=> CoA + 3-Oxopalmitoyl-CoA (R03991, EC 2.3.1.16). Catalysed by acetyl-CoA acyltransferase: OHA34_09110, OHA34_10920, OHA34_14395, OHA34_14525, OHA34_16310, OHA34_27855, OHA34_31860, OHA34_37765.
5. Tetradecanoyl-CoA => trans-Tetradec-2-enoyl-CoA. Tetradecanoyl-CoA + FAD <=> trans-Tetradec-2-enoyl-CoA + FADH2 (R03990, EC 1.3.3.6, 1.3.8.7, 1.3.8.8). Catalysed by acyl-CoA oxidase: OHA34_03035; acyl-CoA dehydrogenase: OHA34_00580, OHA34_05390, OHA34_05525, OHA34_09940, OHA34_14410, OHA34_14465, OHA34_15320, OHA34_18250; long-chain-acyl-CoA dehydrogenase: OHA34_01865, OHA34_14520, OHA34_30525.
6. trans-Tetradec-2-enoyl-CoA <=> (S)-3-Hydroxytetradecanoyl-CoA. (S)-3-Hydroxytetradecanoyl-CoA <=> trans-Tetradec-2-enoyl-CoA + H2O (R04740, EC 4.2.1.17). Catalysed by enoyl-CoA hydratase: OHA34_09760, OHA34_31045, OHA34_32400.
7. (S)-3-Hydroxytetradecanoyl-CoA <=> 3-Oxotetradecanoyl-CoA. Reaction R04739. No gene is listed for this step.
8. 3-Oxotetradecanoyl-CoA <=> Lauroyl-CoA + Acetyl-CoA. Lauroyl-CoA + Acetyl-CoA <=> CoA + 3-Oxotetradecanoyl-CoA (R03858, EC 2.3.1.16). Catalysed by acetyl-CoA acyltransferase: OHA34_09110, OHA34_10920, OHA34_14395, OHA34_14525, OHA34_16310, OHA34_27855, OHA34_31860, OHA34_37765.
9. Lauroyl-CoA => 2-trans-Dodecenoyl-CoA. Lauroyl-CoA + FAD <=> 2-trans-Dodecenoyl-CoA + FADH2 (R03857, EC 1.3.3.6, 1.3.8.7, 1.3.8.8). Catalysed by acyl-CoA oxidase: OHA34_03035; acyl-CoA dehydrogenase: OHA34_00580, OHA34_05390, OHA34_05525, OHA34_09940, OHA34_14410, OHA34_14465, OHA34_15320, OHA34_18250; long-chain-acyl-CoA dehydrogenase: OHA34_01865, OHA34_14520, OHA34_30525.
10. 2-trans-Dodecenoyl-CoA <=> (S)-3-Hydroxydodecanoyl-CoA. (S)-3-Hydroxydodecanoyl-CoA <=> 2-trans-Dodecenoyl-CoA + H2O (R04170, EC 4.2.1.17). Catalysed by enoyl-CoA hydratase: OHA34_09760, OHA34_31045, OHA34_32400.
11. (S)-3-Hydroxydodecanoyl-CoA <=> 3-Oxododecanoyl-CoA. Reaction R04741. No gene is listed for this step.
12. 3-Oxododecanoyl-CoA <=> Decanoyl-CoA + Acetyl-CoA. Decanoyl-CoA + Acetyl-CoA <=> CoA + 3-Oxododecanoyl-CoA (R04742, EC 2.3.1.16). Catalysed by acetyl-CoA acyltransferase: OHA34_09110, OHA34_10920, OHA34_14395, OHA34_14525, OHA34_16310, OHA34_27855, OHA34_31860, OHA34_37765.
13. Decanoyl-CoA => trans-Dec-2-enoyl-CoA. Decanoyl-CoA + FAD <=> trans-Dec-2-enoyl-CoA + FADH2 (R04754, EC 1.3.3.6, 1.3.8.7, 1.3.8.8). Catalysed by acyl-CoA oxidase: OHA34_03035; acyl-CoA dehydrogenase: OHA34_00580, OHA34_05390, OHA34_05525, OHA34_09940, OHA34_14410, OHA34_14465, OHA34_15320, OHA34_18250; long-chain-acyl-CoA dehydrogenase: OHA34_01865, OHA34_14520, OHA34_30525.
14. trans-Dec-2-enoyl-CoA <=> (S)-Hydroxydecanoyl-CoA. (S)-Hydroxydecanoyl-CoA <=> trans-Dec-2-enoyl-CoA + H2O (R04744, EC 4.2.1.17). Catalysed by enoyl-CoA hydratase: OHA34_09760, OHA34_31045, OHA34_32400.
15. (S)-Hydroxydecanoyl-CoA <=> 3-Oxodecanoyl-CoA. Reaction R04743. No gene is listed for this step.
16. 3-Oxodecanoyl-CoA <=> Octanoyl-CoA + Acetyl-CoA. Octanoyl-CoA + Acetyl-CoA <=> CoA + 3-Oxodecanoyl-CoA (R03778, EC 2.3.1.16). Catalysed by acetyl-CoA acyltransferase: OHA34_09110, OHA34_10920, OHA34_14395, OHA34_14525, OHA34_16310, OHA34_27855, OHA34_31860, OHA34_37765.
17. Octanoyl-CoA => trans-Oct-2-enoyl-CoA. Octanoyl-CoA + FAD <=> trans-Oct-2-enoyl-CoA + FADH2 (R03777, EC 1.3.3.6, 1.3.8.7, 1.3.8.8). Catalysed by acyl-CoA oxidase: OHA34_03035; acyl-CoA dehydrogenase: OHA34_00580, OHA34_05390, OHA34_05525, OHA34_09940, OHA34_14410, OHA34_14465, OHA34_15320, OHA34_18250; long-chain-acyl-CoA dehydrogenase: OHA34_01865, OHA34_14520, OHA34_30525.
18. trans-Oct-2-enoyl-CoA <=> (S)-3-Hydroxyoctanoyl-CoA. (S)-3-Hydroxyoctanoyl-CoA <=> trans-Oct-2-enoyl-CoA + H2O (R04746, EC 4.2.1.17). Catalysed by enoyl-CoA hydratase: OHA34_09760, OHA34_31045, OHA34_32400.
19. (S)-3-Hydroxyoctanoyl-CoA <=> 3-Oxooctanoyl-CoA. Reaction R04745. No gene is listed for this step.
20. 3-Oxooctanoyl-CoA <=> Hexanoyl-CoA + Acetyl-CoA. Hexanoyl-CoA + Acetyl-CoA <=> CoA + 3-Oxooctanoyl-CoA (R04747, EC 2.3.1.16). Catalysed by acetyl-CoA acyltransferase: OHA34_09110, OHA34_10920, OHA34_14395, OHA34_14525, OHA34_16310, OHA34_27855, OHA34_31860, OHA34_37765.
21. Hexanoyl-CoA => trans-Hex-2-enoyl-CoA. Hexanoyl-CoA + FAD <=> trans-Hex-2-enoyl-CoA + FADH2 (R04751, EC 1.3.3.6, 1.3.8.7, 1.3.8.8). Catalysed by acyl-CoA oxidase: OHA34_03035; acyl-CoA dehydrogenase: OHA34_00580, OHA34_05390, OHA34_05525, OHA34_09940, OHA34_14410, OHA34_14465, OHA34_15320, OHA34_18250; long-chain-acyl-CoA dehydrogenase: OHA34_01865, OHA34_14520, OHA34_30525.
22. trans-Hex-2-enoyl-CoA <=> (S)-Hydroxyhexanoyl-CoA. (S)-Hydroxyhexanoyl-CoA <=> trans-Hex-2-enoyl-CoA + H2O (R04749, EC 4.2.1.17). Catalysed by enoyl-CoA hydratase: OHA34_09760, OHA34_31045, OHA34_32400.
23. (S)-Hydroxyhexanoyl-CoA <=> 3-Oxohexanoyl-CoA. Reaction R04748. No gene is listed for this step.
24. 3-Oxohexanoyl-CoA <=> Butanoyl-CoA + Acetyl-CoA. Acetyl-CoA + Butanoyl-CoA <=> CoA + 3-Oxohexanoyl-CoA (R01177, EC 2.3.1.16, 2.3.1.9). Catalysed by acetyl-CoA C-acetyltransferase: OHA34_16610, OHA34_18020, OHA34_22430, OHA34_29710, OHA34_14525, OHA34_27855, OHA34_31860, OHA34_37765; acetyl-CoA acyltransferase: OHA34_09110, OHA34_10920, OHA34_14395, OHA34_14525, OHA34_16310, OHA34_27855, OHA34_31860, OHA34_37765.
25. Butanoyl-CoA => Crotonoyl-CoA. Butanoyl-CoA + FAD <=> FADH2 + Crotonoyl-CoA (R01175, EC 1.3.3.6, 1.3.8.7). Catalysed by acyl-CoA oxidase: OHA34_03035; acyl-CoA dehydrogenase: OHA34_00580, OHA34_05390, OHA34_05525, OHA34_09940, OHA34_14410, OHA34_14465, OHA34_15320, OHA34_18250.
26. Crotonoyl-CoA <=> (S)-3-Hydroxybutanoyl-CoA. (S)-3-Hydroxybutanoyl-CoA <=> Crotonoyl-CoA + H2O (R03026, EC 4.2.1.17). Catalysed by enoyl-CoA hydratase: OHA34_09760, OHA34_31045, OHA34_32400.
27. (S)-3-Hydroxybutanoyl-CoA <=> Acetoacetyl-CoA. Reaction R01975. No gene is listed for this step.
28. Acetoacetyl-CoA <=> Acetyl-CoA. 2 Acetyl-CoA <=> CoA + Acetoacetyl-CoA (R00238, EC 2.3.1.16, 2.3.1.9). Catalysed by acetyl-CoA C-acetyltransferase: OHA34_16610, OHA34_18020, OHA34_22430, OHA34_29710, OHA34_14525, OHA34_27855, OHA34_31860, OHA34_37765; acetyl-CoA acyltransferase: OHA34_09110, OHA34_10920, OHA34_14395, OHA34_14525, OHA34_16310, OHA34_27855, OHA34_31860, OHA34_37765.

Further reactions
- Hexadecanoic acid <=> Palmitoyl-CoA. ATP + Hexadecanoic acid + CoA <=> AMP + Palmitoyl-CoA + Diphosphate (R01280, EC 6.2.1.3). Catalysed by long-chain-fatty-acid---CoA ligase: OHA34_12675, OHA34_18035, OHA34_35525.
- Glutaryl-CoA => Crotonoyl-CoA. Glutaryl-CoA + FAD <=> FADH2 + Crotonoyl-CoA + CO2 (R02487, EC 1.3.8.6). Catalysed by glutaryl-CoA dehydrogenase: OHA34_00025, OHA34_05700.
- Primary alcohol <=> Aldehyde. Primary alcohol + NAD+ <=> Aldehyde + NADH + H+ (R00623, EC 1.1.1.1). Catalysed by S-(hydroxymethyl)glutathione dehydrogenase / alcohol dehydrogenase: OHA34_31810, OHA34_33515, OHA34_33690; alcohol dehydrogenase, propanol-preferring: OHA34_27830, OHA34_34110.
- Aldehyde <=> Fatty acid. Aldehyde + NAD+ + H2O <=> Fatty acid + NADH + H+ (R00631, EC 1.2.1.3). Catalysed by aldehyde dehydrogenase (NAD+): OHA34_10210, OHA34_15280, OHA34_27930, OHA34_32815.
- Oxidized rubredoxin => Reduced rubredoxin. 2 Reduced rubredoxin + NAD+ + H+ <=> 2 Oxidized rubredoxin + NADH (R02000, EC 1.18.1.3). Catalysed by 3-phenylpropionate/trans-cinnamate dioxygenase ferredoxin reductase component: OHA34_34580, OHA34_35670.

Modules complete in this genome
- beta-Oxidation, acyl-CoA synthesis (M00086)
